A KEGG organism pathway
Organism: Acuticoccus sp. I52.16.1 (Prokaryotes > Bacteria > Alphaproteobacteria > Acuticoccus)
The steps and any description are KEGG's general ones. This genome's genes are matched to them by orthology.

Genes:
- MRB58_02685: NADP-dependent isocitrate dehydrogenase [K00031; EC 1.1.1.42]
- MRB58_04195: FAD-binding oxidoreductase [K00803; EC 2.5.1.26]
- MRB58_18345: aminotransferase class V-fold PLP-dependent enzyme [K00830; EC 2.6.1.44, 2.6.1.45, 2.6.1.51]
- MRB58_08735: malonyl-CoA decarboxylase [K01578; EC 4.1.1.9]
- MRB58_01515: hydroxymethylglutaryl-CoA lyase [K01640; EC 4.1.3.4]
- MRB58_03745: hydroxymethylglutaryl-CoA lyase [K01640; EC 4.1.3.4]
- MRB58_13950: hydroxymethylglutaryl-CoA lyase [K01640; EC 4.1.3.4]
- MRB58_18540: CoA transferase [K01796; EC 5.1.99.4]
- MRB58_24085: CoA transferase [K01796; EC 5.1.99.4]
- MRB58_00610: AMP-binding protein [K01897; EC 6.2.1.3]
- MRB58_15140: AMP-binding protein [K01897; EC 6.2.1.3]
- MRB58_21260: AMP-binding protein [K01897; EC 6.2.1.3]
- nudC (MRB58_13060): NAD(+) diphosphatase [K03426; EC 3.6.1.22]
- MRB58_15560: catalase [K03781; EC 1.11.1.6]
- MRB58_21325: superoxide dismutase [K04564; EC 1.15.1.1]
- MRB58_20210: superoxide dismutase family protein [K04565; EC 1.15.1.1]

Name of this pathway: Peroxisome - Acuticoccus sp. I52.16.1
KEGG pathway acut04146
Class: Cellular Processes > Transport and catabolism

Peroxisomes are essential organelles that play a key role in redox signalling and lipid homeostasis. They contribute to many crucial metabolic processes such as fatty acid oxidation, biosynthesis of ether lipids and free radical detoxification. The biogenesis of peroxisomes starts with the early peroxins PEX3, PEX16 and PEX19 and proceeds via several steps. The import of membrane proteins into peroxisomes needs PEX19 for recognition, targeting and insertion via docking at PEX3. Matrix proteins in the cytosol are recognized by peroxisomal targeting signals (PTS) and transported to the docking complex at the peroxisomal membrane. Peroxisomes' deficiencies lead to severe and often fatal inherited peroxisomal disorders (PD). PDs are usually classified in two groups. The first group is disorders of peroxisome biogenesis which include Zellweger syndrome, and the second group is single peroxisomal enzyme deficiencies.
